Pathway: Folate transport and metabolism - Cytobacillus kochii
KEGG pathway bko04981
Organism: Cytobacillus kochii (Prokaryotes > Bacteria > Bacilli > Cytobacillus)
Derived from the reference map by orthology, which does not show that the pathway is active here.
Class: Organismal Systems > Digestive system

Genes:
  CKF48_17895: 5-formyltetrahydrofolate cyclo-ligase [K01934; EC 6.3.3.2]
  CKF48_19485: dihydrofolate reductase [K00287; EC 1.5.1.3]
  CKF48_12240: serine hydroxymethyltransferase [K00600; EC 2.1.2.1]
  CKF48_19480: thymidylate synthase [K00560; EC 2.1.1.45]
  metH (CKF48_10140): methionine synthase [K00548; EC 2.1.1.13]
